Organism: Flavipsychrobacter stenotrophus. Proteins placed by automatic annotation (unreviewed entries).

Member: lipid IVA 3-deoxy-D-manno-octulosonic acid transferase (EC 2.4.99.12). Genes: CJD36_018935 (A0A2S7SRU5)
  lipid IVA (E. coli) + CMP-3-deoxy-beta-D-manno-octulosonate = alpha-Kdo-(2->6)-lipid IVA (E. coli) + CMP + H(+) [RHEA:28066]

Pathway: LPS core biosynthesis (bacterial outer membrane biogenesis) in Flavipsychrobacter stenotrophus.
